Amino sugar and nucleotide sugar metabolism - Paramixta manurensis
KEGG pathway pmak00520
Organism: Paramixta manurensis (Prokaryotes > Bacteria > Enterobacteria > Paramixta)
Projected from a reference pathway through KEGG orthologs, so not all of it need apply to this organism.
Class: Metabolism > Glycan biosynthesis and metabolism

[UDP-MurNAc biosynthesis, Fru-6P => UDP-MurNAc (module M00995, complete in this genome)]
Step 1: D-Fructose 6-phosphate => D-Glucosamine 6-phosphate. L-Glutamine + D-Fructose 6-phosphate <=> L-Glutamate + D-Glucosamine 6-phosphate (R00768, EC 2.6.1.16). Catalysed by glutamine---fructose-6-phosphate transaminase (isomerizing): PMPD1_4316.
Step 2: D-Glucosamine 6-phosphate <=> alpha-D-Glucosamine 1-phosphate. alpha-D-Glucosamine 1-phosphate <=> D-Glucosamine 6-phosphate (R02060, EC 5.4.2.10). Catalysed by phosphoglucosamine mutase: PMPD1_0513.
Step 3: alpha-D-Glucosamine 1-phosphate => N-Acetyl-alpha-D-glucosamine 1-phosphate. Acetyl-CoA + alpha-D-Glucosamine 1-phosphate <=> CoA + N-Acetyl-alpha-D-glucosamine 1-phosphate (R05332, EC 2.3.1.157). Catalysed by bifunctional UDP-N-acetylglucosamine pyrophosphorylase / glucosamine-1-phosphate N-acetyltransferase: PMPD1_4315.
Step 4: N-Acetyl-alpha-D-glucosamine 1-phosphate => UDP-N-acetyl-alpha-D-glucosamine. UTP + N-Acetyl-alpha-D-glucosamine 1-phosphate <=> Diphosphate + UDP-N-acetyl-alpha-D-glucosamine (R00416, EC 2.7.7.23). Catalysed by bifunctional UDP-N-acetylglucosamine pyrophosphorylase / glucosamine-1-phosphate N-acetyltransferase: PMPD1_4315.
Step 5: UDP-N-acetyl-alpha-D-glucosamine => UDP-N-acetyl-3-(1-carboxyvinyl)-D-glucosamine. Phosphoenolpyruvate + UDP-N-acetyl-alpha-D-glucosamine <=> UDP-N-acetyl-3-(1-carboxyvinyl)-D-glucosamine + Orthophosphate (R00660, EC 2.5.1.7). Catalysed by UDP-N-acetylglucosamine 1-carboxyvinyltransferase: PMPD1_0497.
Step 6: UDP-N-acetyl-3-(1-carboxyvinyl)-D-glucosamine => UDP-N-acetylmuramate. UDP-N-acetylmuramate + NAD+ <=> UDP-N-acetyl-3-(1-carboxyvinyl)-D-glucosamine + NADH + H+ (R03191, EC 1.3.1.98). Catalysed by UDP-N-acetylmuramate dehydrogenase: PMPD1_4085. Alternatively: UDP-N-acetylmuramate + NADP+ <=> UDP-N-acetyl-3-(1-carboxyvinyl)-D-glucosamine + NADPH + H+ (R03192, EC 1.3.1.98). Catalysed by UDP-N-acetylmuramate dehydrogenase: PMPD1_4085.

[UDP-Glc biosynthesis, Glc => UDP-Glc (module M00549, complete in this genome)]
Step 1: alpha-D-Glucose => alpha-D-Glucose 6-phosphate. ATP + alpha-D-Glucose <=> ADP + alpha-D-Glucose 6-phosphate (R01786, EC 2.7.1.2). Catalysed by glucokinase: PMPD1_3173.
Step 2: alpha-D-Glucose 6-phosphate <=> D-Glucose 1-phosphate. D-Glucose 1-phosphate <=> alpha-D-Glucose 6-phosphate (R00959, EC 5.4.2.2). Catalysed by phosphoglucomutase: PMPD1_1435.
Step 3: D-Glucose 1-phosphate <=> UDP-glucose. UTP + D-Glucose 1-phosphate <=> Diphosphate + UDP-glucose (R00289, EC 2.7.7.9). Catalysed by UTP--glucose-1-phosphate uridylyltransferase: PMPD1_2375, PMPD1_2840.

[GDP-Man biosynthesis, Fru-6P => GDP-Man (module M01000, complete in this genome)]
Step 1: D-Fructose 6-phosphate <=> D-Mannose 6-phosphate. D-Mannose 6-phosphate <=> D-Fructose 6-phosphate (R00772, EC 5.3.1.8). Catalysed by mannose-6-phosphate isomerase: PMPD1_2150.
Step 2: D-Mannose 6-phosphate <=> D-Mannose 1-phosphate (R01818, EC 5.4.2.8). Catalysed by phosphomannomutase: PMPD1_2846.
Step 3: D-Mannose 1-phosphate <=> GDP-mannose. GTP + D-Mannose 1-phosphate <=> Diphosphate + GDP-mannose (R00885, EC 2.7.7.13). Catalysed by mannose-1-phosphate guanylyltransferase: PMPD1_2847.

[UDP-Gal biosynthesis, Gal => UDP-Gal (module M00554, complete in this genome)]
Step 1: alpha-D-Galactose => alpha-D-Galactose 1-phosphate. ATP + alpha-D-Galactose <=> ADP + alpha-D-Galactose 1-phosphate (R01092, EC 2.7.1.6). Catalysed by galactokinase: PMPD1_1477.
Step 2: alpha-D-Galactose 1-phosphate <=> UDP-alpha-D-galactose. UDP-glucose + alpha-D-Galactose 1-phosphate <=> D-Glucose 1-phosphate + UDP-alpha-D-galactose (R00955, EC 2.7.7.12). Catalysed by UDPglucose--hexose-1-phosphate uridylyltransferase: PMPD1_1478.

[UDP-GlcA/GalA biosynthesis, UDP-Glc => UDP-GlcA => UDP-GalA (module M00999, complete in this genome)]
Step 1: UDP-glucose => UDP-glucuronate. UDP-glucose + H2O + 2 NAD+ <=> UDP-glucuronate + 2 NADH + 2 H+ (R00286, EC 1.1.1.22). Catalysed by UDPglucose 6-dehydrogenase: PMPD1_2374.
Step 2: UDP-glucuronate <=> UDP-D-galacturonate (R01385, EC 5.1.3.6). Catalysed by UDP-glucuronate 4-epimerase: PMPD1_2373.

[Further reactions]
1,6-Anhydro-N-acetyl-beta-muramate => N-Acetylmuramic acid 6-phosphate. ATP + 1,6-Anhydro-N-acetyl-beta-muramate + H2O <=> ADP + N-Acetylmuramic acid 6-phosphate (R12755, EC 2.7.1.170). Catalysed by anhydro-N-acetylmuramic acid kinase: PMPD1_2117.
UDP-glucose <=> UDP-alpha-D-galactose (R00291, EC 5.1.3.2). Catalysed by UDP-glucose 4-epimerase: PMPD1_2839.
D-Glucosamine 6-phosphate => D-Fructose 6-phosphate. D-Glucosamine 6-phosphate + H2O <=> D-Fructose 6-phosphate + Ammonia (R00765, EC 3.5.99.6). Catalysed by glucosamine-6-phosphate deaminase: PMPD1_0058, PMPD1_1424.
UDP-N-acetyl-alpha-D-glucosamine <=> UDP-N-acetyl-D-mannosamine (R00420, EC 5.1.3.14). Catalysed by UDP-N-acetylglucosamine 2-epimerase (non-hydrolysing): PMPD1_4267.
N-Acetyl-D-mannosamine => N-Acetyl-D-mannosamine 6-phosphate. ATP + N-Acetyl-D-mannosamine <=> ADP + N-Acetyl-D-mannosamine 6-phosphate (R02705, EC 2.7.1.60). Catalysed by N-acylmannosamine kinase: PMPD1_1325.
N-Acetyl-D-mannosamine 6-phosphate <=> N-Acetyl-D-glucosamine 6-phosphate. N-Acetyl-D-glucosamine 6-phosphate <=> N-Acetyl-D-mannosamine 6-phosphate (R02087, EC 5.1.3.9). Catalysed by N-acylglucosamine-6-phosphate 2-epimerase: PMPD1_1326.
N-Acetyl-D-glucosamine 6-phosphate => D-Glucosamine 6-phosphate. N-Acetyl-D-glucosamine 6-phosphate + H2O <=> D-Glucosamine 6-phosphate + Acetate (R02059, EC 3.5.1.25). Catalysed by N-acetylglucosamine-6-phosphate deacetylase: PMPD1_0059, PMPD1_1423.
N-Acetyl-D-glucosamine => N-Acetyl-D-glucosamine 6-phosphate. Protein N(pi)-phospho-L-histidine + N-Acetyl-D-glucosamine <=> Protein histidine + N-Acetyl-D-glucosamine 6-phosphate (R05199, EC 2.7.1.193). Catalysed by sugar PTS system EIIA component: PMPD1_3195; N-acetylglucosamine PTS system EIICBA or EIICB component: PMPD1_1425.
Chitobiose => N-Acetyl-D-glucosamine. Chitobiose + H2O <=> 2 N-Acetyl-D-glucosamine (R00022, EC 3.2.1.52). Catalysed by beta-N-acetylhexosaminidase: PMPD1_1838; hexosaminidase: PMPD1_0543, PMPD1_1429.
N-Acetylmuramic acid 6-phosphate <=> N-Acetyl-D-glucosamine 6-phosphate. (R)-Lactate + N-Acetyl-D-glucosamine 6-phosphate <=> N-Acetylmuramic acid 6-phosphate + H2O (R08555, EC 4.2.1.126). Catalysed by N-acetylmuramic acid 6-phosphate etherase: PMPD1_3979.
N-Acetylmuramate => N-Acetylmuramic acid 6-phosphate. N-Acetylmuramate + Protein N(pi)-phospho-L-histidine <=> N-Acetylmuramic acid 6-phosphate + Protein histidine (R08559, EC 2.7.1.192). Catalysed by sugar PTS system EIIA component: PMPD1_3195; N-acetylmuramic acid PTS system EIICB component: PMPD1_3978.
alpha-D-Glucose 6-phosphate <=> beta-D-Fructose 6-phosphate (R02740, EC 5.3.1.9). Catalysed by glucose-6-phosphate isomerase: PMPD1_4034; glucose-6-phosphate isomerase, archaeal: PMPD1_0572.
alpha-D-Glucose 6-phosphate <=> D-Fructose 6-phosphate (R13199, EC 5.3.1.9). Catalysed by glucose-6-phosphate isomerase: PMPD1_4034; glucose-6-phosphate isomerase, archaeal: PMPD1_0572.
D-Glucose 1-phosphate <=> ADP-glucose. ATP + D-Glucose 1-phosphate <=> Diphosphate + ADP-glucose (R00948, EC 2.7.7.27). Catalysed by glucose-1-phosphate adenylyltransferase: PMPD1_0295.
D-Glucose 1-phosphate => dTDP-glucose. dTTP + D-Glucose 1-phosphate <=> Diphosphate + dTDP-glucose (R02328, EC 2.7.7.24). Catalysed by glucose-1-phosphate thymidylyltransferase: PMPD1_4264.
D-Mannose => D-Mannose 6-phosphate. Protein N(pi)-phospho-L-histidine + D-Mannose <=> Protein histidine + D-Mannose 6-phosphate (R02630, EC 2.7.1.191). Catalysed by mannose PTS system EIIAB component: PMPD1_2421; mannose PTS system EIIC component: PMPD1_2422; mannose PTS system EIID component: PMPD1_2423.
D-Fructose => D-Fructose 6-phosphate. ATP + D-Fructose <=> ADP + D-Fructose 6-phosphate (R00760, EC 2.7.1.4). Catalysed by fructokinase: PMPD1_1163.
D-Glucose => alpha-D-Glucose 6-phosphate. Protein N(pi)-phospho-L-histidine + D-Glucose <=> Protein histidine + alpha-D-Glucose 6-phosphate (R02738, EC 2.7.1.199). Catalysed by sugar PTS system EIIA component: PMPD1_3195; glucose PTS system EIICB or EIICBA component: PMPD1_1833; maltose/glucose PTS system EIICB component: PMPD1_2144.

[Modules complete in this genome]
UDP-Glc biosynthesis, Glc => UDP-Glc (M00549)
UDP-Gal biosynthesis, Gal => UDP-Gal (M00554)
UDP-GlcNAc biosynthesis, prokaryotes, Fru-6P => UDP-GlcNAc (M00909)
UDP-MurNAc biosynthesis, Fru-6P => UDP-MurNAc (M00995)
UDP-GlcA/GalA biosynthesis, UDP-Glc => UDP-GlcA => UDP-GalA (M00999)
GDP-Man biosynthesis, Fru-6P => GDP-Man (M01000)
